Path2Models BMID000000140865: Vitamin B6 metabolism
Organism: Methanocaldococcus sp. (strain FS406-22)
2 reactions and 3 genes.
The model assigns no subsystems; reactions are grouped by the KEGG pathway of their KEGG reaction, so a group may be only a fragment of its pathway. Arrows are two-way because the pipeline did not curate directions.

1. Pyridoxal 5-phosphate synthase (MNXR60414_i), EC 4.3.3.6
   H(+) + pyridoxal 5'-phosphate + 3 H2O + L-glutamate + phosphate <-> D-ribulose 5-phosphate(2-) + L-glutamine zwitterion + D-glyceraldehyde 3-phosphate  (intracellular)
   Genes: pdxT or pdxS

2. O-Phospho-4-hydroxy-L-threonine phospho-lyase (adding water) (MNXR239_i), EC 4.2.3.1
   H2O + 4-(phosphonooxy)-L-threonine <-> 4-hydroxy-L-threonine + phosphate  (intracellular)
   Genes: thrC

Genes: pdxT, pdxS, thrC